A KEGG organism pathway
Organism: Labilithrix luteola (Prokaryotes > Bacteria > Myxococcota > Labilithrix)
Genes are placed on KEGG's reference pathway by orthology. The organism may not use every step.
Only part of this genome's gene assignments is listed here.

## Reaction sequence 1
(1) Phosphoenolpyruvate + CO2 => Oxaloacetate. Orthophosphate + Oxaloacetate <=> H2O + Phosphoenolpyruvate + CO2 (R00345, EC 4.1.1.31). Catalysed by phosphoenolpyruvate carboxylase: AKJ09_01037.
(2) Oxaloacetate => (S)-Malate. (S)-Malate + NAD+ <=> Oxaloacetate + NADH + H+ (R00342, EC 1.1.1.37). Catalysed by malate dehydrogenase: AKJ09_10386.

## Reaction sequence 2
(1) (S)-Malate <=> Pyruvate + CO2. (S)-Malate + NADP+ <=> Pyruvate + CO2 + NADPH + H+ (R00216, EC 1.1.1.40). Catalysed by malate dehydrogenase (oxaloacetate-decarboxylating)(NADP+): AKJ09_07536, AKJ09_11415.
(2) Pyruvate => Phosphoenolpyruvate. ATP + Pyruvate + Orthophosphate <=> AMP + Phosphoenolpyruvate + Diphosphate (R00206, EC 2.7.9.1). Catalysed by pyruvate, orthophosphate dikinase: AKJ09_05950.

## Reaction sequence 3 (genes listed for only part of it)
(1) CO2 + D-Ribulose 1,5-bisphosphate => 3-Phospho-D-glycerate. Reaction R00024.
(2) 3-Phospho-D-glycerate => 3-Phospho-D-glyceroyl phosphate. ATP + 3-Phospho-D-glycerate <=> ADP + 3-Phospho-D-glyceroyl phosphate (R01512, EC 2.7.2.3). Catalysed by phosphoglycerate kinase: AKJ09_07477.
(3) 3-Phospho-D-glyceroyl phosphate => D-Glyceraldehyde 3-phosphate. D-Glyceraldehyde 3-phosphate + Orthophosphate + NAD+ <=> 3-Phospho-D-glyceroyl phosphate + NADH + H+ (R01061, EC 1.2.1.12). Catalysed by glyceraldehyde 3-phosphate dehydrogenase (phosphorylating): AKJ09_07478.
(4) D-Glyceraldehyde 3-phosphate <=> Glycerone phosphate (R01015, EC 5.3.1.1). Catalysed by triosephosphate isomerase (TIM): AKJ09_07476.
(5) D-Glyceraldehyde 3-phosphate + Glycerone phosphate => D-Fructose 1,6-bisphosphate. D-Fructose 1,6-bisphosphate <=> Glycerone phosphate + D-Glyceraldehyde 3-phosphate (R01068, EC 4.1.2.13). Catalysed by fructose-bisphosphate aldolase, class I: AKJ09_03937.
(6) D-Fructose 1,6-bisphosphate => D-Fructose 6-phosphate. D-Fructose 1,6-bisphosphate + H2O <=> D-Fructose 6-phosphate + Orthophosphate (R00762, EC 3.1.3.11). Catalysed by fructose-1,6-bisphosphatase I: AKJ09_03939.
(7) D-Fructose 6-phosphate + D-Glyceraldehyde 3-phosphate <=> D-Erythrose 4-phosphate + D-Xylulose 5-phosphate (R01067, EC 2.2.1.1). Catalysed by transketolase: AKJ09_01492, AKJ09_01493, AKJ09_07273, AKJ09_08550.
(8) D-Erythrose 4-phosphate + Glycerone phosphate => Sedoheptulose 1,7-bisphosphate. Sedoheptulose 1,7-bisphosphate <=> Glycerone phosphate + D-Erythrose 4-phosphate (R01829, EC 4.1.2.13). Catalysed by fructose-bisphosphate aldolase, class I: AKJ09_03937.
(9) From the product of step 7: D-Erythrose 4-phosphate + D-Fructose 6-phosphate => Sedoheptulose 7-phosphate + D-Glyceraldehyde 3-phosphate. Sedoheptulose 7-phosphate + D-Glyceraldehyde 3-phosphate <=> D-Erythrose 4-phosphate + D-Fructose 6-phosphate (R08575, EC 2.2.1.2). Catalysed by transaldolase: AKJ09_02041, AKJ09_07269.
(10) From the product of step 8: Sedoheptulose 1,7-bisphosphate => Sedoheptulose 7-phosphate. Reaction R01845.
(11) Sedoheptulose 7-phosphate + D-Glyceraldehyde 3-phosphate <=> D-Ribose 5-phosphate + D-Xylulose 5-phosphate (R01641, EC 2.2.1.1). Catalysed by transketolase: AKJ09_01492, AKJ09_01493, AKJ09_07273, AKJ09_08550.
(12) D-Ribose 5-phosphate <=> D-Ribulose 5-phosphate (R01056, EC 5.3.1.6). Catalysed by ribose 5-phosphate isomerase B: AKJ09_01008, AKJ09_10317.
(13) From the product of step 11: D-Xylulose 5-phosphate => D-Ribulose 5-phosphate. D-Ribulose 5-phosphate <=> D-Xylulose 5-phosphate (R01529, EC 5.1.3.1). Catalysed by ribulose-phosphate 3-epimerase: AKJ09_03481.
(14) D-Ribulose 5-phosphate => D-Ribulose 1,5-bisphosphate. Reaction R01523.

This pathway is Carbon fixation in photosynthetic organisms - Labilithrix luteola.
KEGG pathway llu00710
Class: Metabolism > Energy metabolism

## Modules complete in this genome
- CAM (Crassulacean acid metabolism), dark (M00168)
- CAM (Crassulacean acid metabolism), light (M00169)
